Pyruvate metabolism in Sarcophilus harrisii
Subsystem of 9305 (GEMsforTrophicLevels), a genome-scale metabolic model of Sarcophilus harrisii. It holds 32 reactions and 46 genes.

reaction | equation | compartment | EC | gene rule | PMID
HMR_1568 | acetaldehyde + H2O + NAD+ -> acetate + 2 H+ + NADH | cytosol | 1.2.1.4, 1.2.1.5 | ALDH3A1 or ALDH1A3 or ALDH3B1 or LOC100933346 or ENSSHAG00000031826 | 11790142, 2060039, 2549038, 4387261, 8155713, 8328987
HMR_4087 | malate + NAD+ -> CO2 + NADH + pyruvate | mitochondria | 1.1.1.38, 1.1.1.39 | ME3 or ME2 | 15989682, 16171388, 4407365, 4778267, 7757881, 8106447
HMR_4143 | ATP + HCO3- + pyruvate -> ADP + H+ + OAA + Pi | mitochondria | 6.4.1.1 | PC | 12437512, 7918683
HMR_4103 | GTP + OAA -> CO2 + GDP + PEP | mitochondria | 4.1.1.32 | PCK2 | 11851336, 14505680, 728402, 8325643, 8645161
HMR_4280 | H+ + NADH + pyruvate <-> L-lactate + NAD+ | mitochondria | 1.1.1.27 | LDHB or ENSSHAG00000027984 or LOC100922669 or LOC100922932 | 12042361, 17045662, 7449128, 9927705, 18253497
HMR_4089 | malate + NADP+ -> CO2 + NADPH + pyruvate | cytosol | 1.1.1.38, 1.1.1.40 | ME1 or RWDD2A | 15989682, 16171388, 1935931, 4407365, 4778267, 7757881, 8106447
HMR_8512 | D-lactate + NAD+ <-> H+ + NADH + pyruvate | cytosol | 1.1.2.4 | LDHD | -
HMR_4091 | malate + NADP+ -> CO2 + NADPH + pyruvate | mitochondria | 1.1.1.38, 1.1.1.40 | ME3 or ME2 | 15989682, 16171388, 1935931, 4407365, 4778267, 7757881, 8106447
HMR_4093 | acetyl-CoA + H2O -> acetate + CoA + H+ | cytosol | 3.1.2.1 | ACOT12 | 11322891, 12545200, 16951743, 34392, 6151837, 7696329
HMR_4095 | acetyl-CoA + H2O -> acetate + CoA + H+ | mitochondria | 3.1.2.1 | ACOT12 | 11322891, 12545200, 16951743, 34392, 6151837, 7696329
HMR_4101 | GTP + OAA -> CO2 + GDP + PEP | cytosol | 4.1.1.32 | PCK1 | 11851336, 14505680, 728402, 8325643, 8645161
HMR_4193 | CDP + H+ + PEP -> CTP + pyruvate | cytosol | 2.7.1.40 | ENSSHAG00000000656 or PKLR or PKM | 1009117, 7154942
HMR_8506 | H2O + lactaldehyde + NAD+ -> 2 H+ + L-lactate + NADH | mitochondria | 1.2.1.3 | ALDH2 or ALDH3A2 or ALDH7A1 or ALDH1B1 or ALDH9A1 | -
HMR_8511 | (R)-S-lactoylglutathione + H2O -> D-lactate + GSH + H+ | mitochondria | 3.1.2.6 | HAGH or HAGHL | -
HMR_8516 | DHAP -> methylglyoxal + Pi | cytosol | - | AUH | -
HMR_3853 | GSH + methylglyoxal -> (R)-S-lactoylglutathione | cytosol | 4.4.1.5 | GLOD4 or GLO1 | -
HMR_3857 | (R)-S-lactoylglutathione + H2O -> D-lactate + GSH + H+ | cytosol | 3.1.2.6 | HAGH or HAGHL | -
HMR_3859: (R)-Lactate:Ferricytochrome-C 2-Oxidoreductase | D-lactate [cytosol] + 2 ferricytochrome C [mitochondria] -> 2 ferrocytochrome C [mitochondria] + 2 H+ [cytosol] + pyruvate [cytosol] | several | 1.1.2.4 | LDHD or LOC100921697 | -
HMR_8502 | (R)-S-lactoylglutathione + H+ + NADH <-> D-lactaldehyde + GSH + NAD+ | cytosol | 1.1.1.1 | LOC100926600 or LOC100920753 or LOC100928233 or LOC100921013 or ADHFE1 or ENSSHAG00000031751 | -
HMR_8504 | D-lactaldehyde + H2O + NAD+ -> D-lactate + 2 H+ + NADH | cytosol | 1.2.1.3 | ALDH2 or ALDH3A2 or ALDH7A1 or ALDH1B1 or ALDH9A1 | -
HMR_8509 | D-lactaldehyde + H+ + NADPH -> NADP+ + propane-1,2-diol | cytosol | 1.1.1.21, 1.1.1.2 | AKR1A1 or LOC100923275 | -
HMR_8507 | NAD+ + propane-1,2-diol -> D-lactaldehyde + H+ + NADH | cytosol | - | LOC100926600 or LOC100920753 or LOC100928233 or LOC100921013 or ADHFE1 or PTGR3 or ENSSHAG00000031751 | -
HMR_8508 | NAD+ + propane-1,2-diol -> H+ + lactaldehyde + NADH | cytosol | - | LOC100926600 or LOC100920753 or LOC100928233 or LOC100921013 or ADHFE1 or PTGR3 or ENSSHAG00000031751 | -
HMR_3855: Propane-1, 2-Diol:NAD+ 1-Oxidoreductase | H+ + lactaldehyde + NADPH -> NADP+ + propane-1,2-diol | cytosol | 1.1.1.21 | LOC100923275 | -
HMR_8503 | H2O + lactaldehyde + NAD+ -> 2 H+ + L-lactate + NADH | cytosol | 1.2.1.4, 1.2.1.5 | ALDH3A1 or ALDH3A2 or ALDH1A3 or ALDH7A1 or ALDH9A1 or ALDH3B1 or LOC100933346 or ENSSHAG00000031826 | -
HMR_8514 | 2 ferricytochrome C [mitochondria] + L-lactate [cytosol] -> 2 ferrocytochrome C [mitochondria] + 2 H+ [cytosol] + pyruvate [cytosol] | several | 1.1.2.4 | LDHD or LOC100921697 | -
HMR_3854 | H+ + methylglyoxal + NADH -> lactaldehyde + NAD+ | cytosol | 1.1.1.21 | LOC100923275 | -
HMR_8497 | H+ + methylglyoxal + NADPH -> hydroxyacetone + NADP+ | cytosol | 1.1.1.21, 1.1.1.2 | AKR1A1 or LOC100923275 | -
HMR_8500 | H+ + hydroxyacetone + NADPH -> NADP+ + propane-1,2-diol | cytosol | 1.1.1.21, 1.1.1.2 | AKR1A1 or LOC100923275 | -
HMR_8501 | H+ + methylglyoxal + NADPH -> D-lactaldehyde + NADP+ | cytosol | 1.1.1.79, 1.1.1.81 | GRHPR | -
HMR_8517 | GAP -> methylglyoxal + Pi | cytosol | 4.2.3.3 | - | -
LCADi_Dm: Lactaldehyde Dehydrogenase, Mitochondrial | H2O + NAD+ + D-lactaldehyde -> D-lactate + 2 H+ + NADH | mitochondria | 1.2.1.3 | ALDH2 or ALDH5A1 or ALDH18A1 or ALDH1B1 or ALDH6A1 or ALDH4A1 | 15987839, 2296157, 6487654

Genes: ALDH3A1, ALDH1A3, ALDH3B1, LOC100933346, ENSSHAG00000031826, GLOD4, GLO1, LOC100923275, HAGH, HAGHL, LDHD, LOC100921697, ME3, ME2, ME1, RWDD2A, ACOT12, PCK1, PCK2, PC, ENSSHAG00000000656, PKLR, PKM, AKR1A1, GRHPR, LOC100926600, LOC100920753, LOC100928233, LOC100921013, ADHFE1, ENSSHAG00000031751, ALDH3A2, ALDH7A1, ALDH9A1, ALDH2, ALDH1B1, PTGR3, AUH, LDHB, ENSSHAG00000027984, LOC100922669, LOC100922932, ALDH5A1, ALDH18A1, ALDH6A1, ALDH4A1